Organism: Boechera stricta
Source: BstrictaCyc enzyme list, placed on PMN pathways by enzyme name (computationally predicted pathway/genome database)

Steps:
1. D-glucopyranose 6-phosphate + NADP+ => 6-phospho D-glucono-1,5-lactone + NADPH + H+ (EC 1.1.1.49)
   enzyme: NADP+-dependent glucose-6-phosphate dehydrogenase, encoded by Bostr.15697s0052, Bostr.0556s0408, Bostr.7200s0083, Bostr.29044s0039, Bostr.25219s0001, Bostr.2902s0045
2. 6-phospho D-glucono-1,5-lactone + H2O => H+ + D-gluconate 6-phosphate (EC 3.1.1.31)
   enzyme: 6-phosphogluconolactonase, encoded by Bostr.18473s0012, Bostr.13671s0081, Bostr.5763s0076, Bostr.5763s0078, Bostr.5763s0079
3. D-gluconate 6-phosphate + NADP+ => D-ribulose 5-phosphate + CO2 + NADPH (EC 1.1.1.44)
   enzyme: 6-phosphogluconate dehydrogenase, decarboxylating, encoded by Bostr.29223s0105, Bostr.7200s0192, Bostr.1460s0152
4. D-ribulose 5-phosphate <=> D-xylulose 5-phosphate (EC 5.1.3.1)
   enzyme: ribulose-phosphate 3-epimerase, encoded by Bostr.9600s0034, Bostr.26833s0099
5. D-ribulose 5-phosphate <=> D-ribose 5-phosphate (EC 5.3.1.6)
   enzyme: ribose-5-phosphate isomerase, encoded by Bostr.7903s0044, Bostr.2570s0216, Bostr.2570s0207, Bostr.3148s0006, Bostr.7128s0117, Bostr.10273s0235
6. D-ribose 5-phosphate + D-xylulose 5-phosphate <=> D-sedoheptulose 7-phosphate + D-glyceraldehyde 3-phosphate (EC 2.2.1.1)
   enzyme: transketolase, encoded by Bostr.13158s0075, Bostr.25993s0247, Bostr.14547s0020
   follows step 4
7. D-sedoheptulose 7-phosphate + D-glyceraldehyde 3-phosphate <=> β-D-fructofuranose 6-phosphate + D-erythrose 4-phosphate (EC 2.2.1.2)
   enzyme: transaldolase, encoded by Bostr.13158s0075, Bostr.25993s0247, Bostr.13671s0237, Bostr.2902s0076
8. D-erythrose 4-phosphate + D-xylulose 5-phosphate <=> β-D-fructofuranose 6-phosphate + D-glyceraldehyde 3-phosphate (EC 2.2.1.1)
   enzyme: transketolase, encoded by Bostr.13158s0075, Bostr.25993s0247, Bostr.14547s0020

Genes (27): Bostr.15697s0052, Bostr.0556s0408, Bostr.7200s0083, Bostr.29044s0039, Bostr.25219s0001, Bostr.2902s0045, Bostr.18473s0012, Bostr.13671s0081, Bostr.5763s0076, Bostr.5763s0078, Bostr.5763s0079, Bostr.29223s0105, Bostr.7200s0192, Bostr.1460s0152, Bostr.9600s0034, Bostr.26833s0099, Bostr.7903s0044, Bostr.2570s0216, Bostr.2570s0207, Bostr.3148s0006, Bostr.7128s0117, Bostr.10273s0235, Bostr.13158s0075, Bostr.25993s0247, Bostr.14547s0020, Bostr.13671s0237, Bostr.2902s0076

This is the pathway pentose phosphate pathway

Identifier: PENTOSE-P-PWY
Synonyms: pentose shunt; hexose monophosphate shunt; phosphogluconate pathway; superpathway of oxidative and non-oxidative branches of pentose phosphate pathway
Pathway class: Pentose Phosphate Pathways
Sub-pathways: pentose phosphate pathway (non-oxidative branch); pentose phosphate pathway (oxidative branch) I
Evidence in the reference record: computational

Summary (from the reference record of this pathway):
General Information: The pentose phosphate pathway is an alternative way of oxidizing glucose. This oxidation is coupled with NADPH synthesis. The pathway has two primary reaction sequences: the pentose phosphate pathway (oxidative branch) I and the pentose phosphate pathway (non-oxidative branch). In the former, β-D-glucose 6-phosphate is oxidized to D-ribulose 5-phosphate; this step is the source of reducing equivalents for biosynthesis reactions in the shape of NADPH. The subsequent non-oxidative portion represents a series of transaldolase and transketolase reactions, in which D-ribulose 5-phosphate is converted into β-D-fructofuranose 6-phosphate and D-glyceraldehyde 3-phosphate. As a result this pathway is a source of reducing power and is also important for the conversion of hexoses to pentoses. This pathway is usually understood to be cytosolic. However, it was shown in spinach that the complete set of pentose phosphate pathway enzymes could be found in the chloroplasts of leaf cells, whereas only enzymes covering the first two steps of the pathway could be found in the cytosol [PMID 12228497].
